S-adenosyl-L-methionine biosynthesis in Dictyobacter alpinus

Class: Amino-acid biosynthesis. Proteins placed by automatic annotation (unreviewed entries).

Sub-pathway: S-adenosyl-L-methionine from L-methionine
Step 1 of 1: methionine adenosyltransferase (EC 2.5.1.6). Genes: metK (KDA_33990, A0A402B996)
  L-methionine + ATP + H2O = S-adenosyl-L-methionine + phosphate + diphosphate [RHEA:21080]
